L-lysine biosynthesis via DAP pathway in Paraburkholderia xenovorans LB400

Class: Amino-acid biosynthesis. Proteins placed by automatic annotation (unreviewed entries).

Sub-pathway: (S)-tetrahydrodipicolinate from L-aspartate
Step 1 of 4: aspartate kinase (EC 2.7.2.4). Genes: Bxe_A1630 (Q13X64)
  L-aspartate + ATP = 4-phospho-L-aspartate + ADP [RHEA:23776]
Step 2 of 4: aspartate-semialdehyde dehydrogenase (EC 1.2.1.11). Genes: asd (Bxe_B2885, Q13S29)
  L-aspartate 4-semialdehyde + phosphate + NADP(+) = 4-phospho-L-aspartate + NADPH + H(+) [RHEA:24284]
Step 3 of 4: 4-hydroxy-tetrahydrodipicolinate synthase (EC 4.3.3.7). Genes: Bxe_B0029 (Q13J43), dapA (Bxe_B2107, Q13PW0), dapA (Bxe_A1585, Q13X19)
  L-aspartate 4-semialdehyde + pyruvate = (2S,4S)-4-hydroxy-2,3,4,5-tetrahydrodipicolinate + H2O + H(+) [RHEA:34171]
Step 4 of 4: 4-hydroxy-tetrahydrodipicolinate reductase (EC 1.17.1.8). Genes: dapB (Bxe_A0573, Q13U79)
  (S)-2,3,4,5-tetrahydrodipicolinate + NAD(+) + H2O = (2S,4S)-4-hydroxy-2,3,4,5-tetrahydrodipicolinate + NADH + H(+) [RHEA:35323]
  (S)-2,3,4,5-tetrahydrodipicolinate + NADP(+) + H2O = (2S,4S)-4-hydroxy-2,3,4,5-tetrahydrodipicolinate + NADPH + H(+) [RHEA:35331]

Sub-pathway: L-lysine from DL-2,6-diaminopimelate
Step 1 of 1: diaminopimelate decarboxylase (EC 4.1.1.20). Genes: lysA (Bxe_A0351, Q13TK7)
  meso-2,6-diaminopimelate + H(+) = L-lysine + CO2 [RHEA:15101]

Sub-pathway: LL-2,6-diaminopimelate from (S)-tetrahydrodipicolinate (succinylase route)
Step 1 of 3: 2,3,4,5-tetrahydropyridine-2,6-dicarboxylate N-succinyltransferase (EC 2.3.1.117). Genes: dapD (Bxe_C0823, Q13GT4)
  (S)-2,3,4,5-tetrahydrodipicolinate + succinyl-CoA + H2O = (S)-2-succinylamino-6-oxoheptanedioate + CoA [RHEA:17325]
